Organism: Erwinia tracheiphila. Proteins placed by automatic annotation (unreviewed entries).

Member: aldose 1-epimerase (EC 5.1.3.3). Genes: galM (SY86_01200, A0A0M2KLF9)
  alpha-D-glucose = beta-D-glucose [RHEA:10264]

Pathway: hexose metabolism (carbohydrate metabolism) in Erwinia tracheiphila.
